Protein biosynthesis > ribosome biogenesis > large ribosomal subunit (LSU)
Phyllostachys edulis, MapMan bin assignment (PLAZA 5.0)

Identifier: 17.1.2
Parent bin: Protein biosynthesis > ribosome biogenesis
Child terms with annotated genes: Protein biosynthesis > ribosome biogenesis > large ribosomal subunit (LSU) > LSU proteome (231); Protein biosynthesis > ribosome biogenesis > large ribosomal subunit (LSU) > LSU processome (78)

Protein biosynthesis > ribosome biogenesis > large ribosomal subunit (LSU) > LSU proteome (231):
PH02Gene00009, PH02Gene01112, PH02Gene01356, PH02Gene01404, PH02Gene01412, PH02Gene02217, PH02Gene02228, PH02Gene02270, PH02Gene02396, PH02Gene02418, PH02Gene02556, PH02Gene02670, PH02Gene03306, PH02Gene03780, PH02Gene03826, PH02Gene04028, PH02Gene04249, PH02Gene04444, PH02Gene04570, PH02Gene04675, PH02Gene04731, PH02Gene04983, PH02Gene05369, PH02Gene05370, PH02Gene05379,
PH02Gene05556, PH02Gene05575, PH02Gene05671, PH02Gene05794, PH02Gene05871, PH02Gene05874, PH02Gene06177, PH02Gene06519, PH02Gene06613, PH02Gene06652, PH02Gene06733, PH02Gene06773, PH02Gene06911, PH02Gene07104, PH02Gene07109, PH02Gene07130, PH02Gene07269, PH02Gene07345, PH02Gene07513, PH02Gene08240, PH02Gene08464, PH02Gene08617, PH02Gene08679, PH02Gene08765, PH02Gene09154,
PH02Gene09534, PH02Gene09607, PH02Gene09828, PH02Gene10127, PH02Gene10129, PH02Gene10167, PH02Gene10576, PH02Gene10980, PH02Gene10983, PH02Gene11051, PH02Gene11786, PH02Gene11860, PH02Gene12207, PH02Gene12209, PH02Gene12298, PH02Gene12342, PH02Gene12658, PH02Gene12661, PH02Gene12794, PH02Gene12871, PH02Gene13092, PH02Gene13112, PH02Gene14322, PH02Gene14743, PH02Gene15068,
PH02Gene15971, PH02Gene15975, PH02Gene16008, PH02Gene16507, PH02Gene16809, PH02Gene16879, PH02Gene17354, PH02Gene17408, PH02Gene17676, PH02Gene17721, PH02Gene17961, PH02Gene18151, PH02Gene18398, PH02Gene18405, PH02Gene18536, PH02Gene18643, PH02Gene18645, PH02Gene19160, PH02Gene19185, PH02Gene19211, PH02Gene19572, PH02Gene19613, PH02Gene19726, PH02Gene20298, PH02Gene20690,
PH02Gene21120, PH02Gene21153, PH02Gene21694, PH02Gene21747, PH02Gene21749, PH02Gene21754, PH02Gene22797, PH02Gene22851, PH02Gene23222, PH02Gene23345, PH02Gene23347, PH02Gene23401, PH02Gene23428, PH02Gene23462, PH02Gene23718, PH02Gene24003, PH02Gene24010, PH02Gene24450, PH02Gene24707, PH02Gene25026, PH02Gene25305, PH02Gene25602, PH02Gene25619, PH02Gene25621, PH02Gene25793,
PH02Gene25807, PH02Gene25865, PH02Gene26135, PH02Gene26412, PH02Gene26488, PH02Gene26495, PH02Gene26994, PH02Gene27226, PH02Gene27337, PH02Gene27507, PH02Gene28597, PH02Gene28601, PH02Gene28939, PH02Gene28943, PH02Gene29033, PH02Gene29107, PH02Gene29287, PH02Gene29293, PH02Gene29305, PH02Gene29416, PH02Gene29659, PH02Gene29817, PH02Gene29933, PH02Gene30028, PH02Gene30031,
PH02Gene30082, PH02Gene30804, PH02Gene31113, PH02Gene31311, PH02Gene31332, PH02Gene31366, PH02Gene31853, PH02Gene31866, PH02Gene31957, PH02Gene32441, PH02Gene32609, PH02Gene32641, PH02Gene33210, PH02Gene33216, PH02Gene33451, PH02Gene33819, PH02Gene33831, PH02Gene33881, PH02Gene34489, PH02Gene34805, PH02Gene35255, PH02Gene35771, PH02Gene35970, PH02Gene36209, PH02Gene36242,
PH02Gene36419, PH02Gene36440, PH02Gene36445, PH02Gene36533, PH02Gene36701, PH02Gene36811, PH02Gene37215, PH02Gene37631, PH02Gene37633, PH02Gene38108, PH02Gene38896, PH02Gene39701, PH02Gene39777, PH02Gene39899, PH02Gene40033, PH02Gene40942, PH02Gene41037, PH02Gene41044, PH02Gene41046, PH02Gene41115, PH02Gene41142, PH02Gene41186, PH02Gene41325, PH02Gene41326, PH02Gene41638,
PH02Gene41642, PH02Gene42270, PH02Gene42454, PH02Gene43366, PH02Gene43612, PH02Gene43616, PH02Gene43828, PH02Gene44134, PH02Gene44524, PH02Gene44786, PH02Gene44996, PH02Gene45030, PH02Gene45567, PH02Gene45680, PH02Gene46632, PH02Gene46827, PH02Gene47196, PH02Gene47324, PH02Gene47344, PH02Gene47672, PH02Gene47848, PH02Gene47980, PH02Gene49328, PH02Gene49363, PH02Gene49736,
PH02Gene49753, PH02Gene49955, PH02Gene50217, PH02Gene50796, PH02Gene50858, PH02Gene51266

Protein biosynthesis > ribosome biogenesis > large ribosomal subunit (LSU) > LSU processome (78):
PH02Gene43133 PH02Gene43109 PH02Gene38064 PH02Gene34590 PH02Gene18926 PH02Gene43110 PH02Gene17390 PH02Gene43806 PH02Gene37937 PH02Gene08154 PH02Gene16433 PH02Gene10427 PH02Gene00880 PH02Gene06813 PH02Gene37131 PH02Gene36216 PH02Gene18279 PH02Gene19512 PH02Gene33722 PH02Gene00270 PH02Gene31813 PH02Gene32392 PH02Gene21096 PH02Gene42986 PH02Gene36661
PH02Gene14776 PH02Gene17474 PH02Gene17490 PH02Gene40497 PH02Gene01241 PH02Gene46333 PH02Gene44539 PH02Gene06812 PH02Gene01720 PH02Gene23664 PH02Gene02718 PH02Gene07576 PH02Gene20357 PH02Gene42069 PH02Gene47796 PH02Gene18041 PH02Gene36386 PH02Gene24094 PH02Gene27658 PH02Gene21114 PH02Gene35754 PH02Gene38136 PH02Gene36030 PH02Gene14843 PH02Gene36531
PH02Gene21500 PH02Gene12779 PH02Gene09588 PH02Gene16038 PH02Gene20290 PH02Gene08971 PH02Gene51136 PH02Gene26860 PH02Gene32205 PH02Gene46500 PH02Gene42208 PH02Gene32491 PH02Gene30846 PH02Gene46060 PH02Gene16885 PH02Gene18255 PH02Gene13364 PH02Gene35146 PH02Gene15759 PH02Gene45024 PH02Gene46088 PH02Gene14441 PH02Gene12997 PH02Gene40972 PH02Gene24423
PH02Gene49238 PH02Gene14495 PH02Gene03094
